Organism: Acer truncatum
Source: MapMan bin assignment (PLAZA 5.0)

Genes assigned to this bin (1):
- Atru.chr5.1171

MapMan bin: DNA damage response > mismatch repair (MMR) > MLH1-PMS1 heterodimer > component PMS1
Identifier: 14.7.2.2
Parent bin: DNA damage response > mismatch repair (MMR) > MLH1-PMS1 heterodimer
